A KEGG organism pathway
Organism: Microbacterium proteolyticum (Prokaryotes > Bacteria > Actinomycetota > Microbacterium)
Derived from the reference map by orthology, which does not show that the pathway is active here.
Only part of this genome's gene assignments is listed here.

Genes:
  ffs (AB0870_12765): signal recognition particle 4.5S RNA [K01983]
  secE (AB0870_13455): preprotein translocase subunit SecE [K03073]
  secF (AB0870_07710): preprotein translocase subunit SecF [K03074]
  secG (AB0870_06935): preprotein translocase subunit SecG [K03075]
  secY (AB0870_02745): preprotein translocase subunit SecY [K03076]
  ffh (AB0870_09360): signal recognition particle subunit SRP54 [K03106; EC 3.6.5.4]
  ftsY (AB0870_09395): fused signal recognition particle receptor [K03110]
  tatC (AB0870_07310): sec-independent protein translocase protein TatC [K03118]
  tatC (AB0870_11905): sec-independent protein translocase protein TatC [K03118]
  yidC (AB0870_06585): YidC/Oxa1 family membrane protein insertase [K03217]
  yidC (AB0870_17960): YidC/Oxa1 family membrane protein insertase [K03217]

The pathway described above: Protein export - Microbacterium proteolyticum
KEGG pathway mprl03060
Class: Genetic Information Processing > Folding, sorting and degradation

The protein export is the active transport of proteins from the cytoplasm to the exterior of the cell, or to the periplasmic compartment in Gram-negative bacteria. The sec dependent pathway is the general protein export system that transports newly synthesized proteins into or across the cell membrane. The translocation channel is formed from a conserved trimeric membrane protein complex, called the Sec61/SecY complex. The twin-arginine translocation (Tat) pathway is another protein transport system that transports folded proteins in bacteria, archaea, and chloroplasts. Many Tat systems comprise three functionally different membrane proteins, TatA, TatB, and TatC, but TatA and TatE seem to have overlapping functions, with TatA having by far the more important role.
